A KEGG organism pathway
Organism: Wielerella bovis (Prokaryotes > Bacteria > Betaproteobacteria > Wielerella)
Genes are placed on KEGG's reference pathway by orthology. The organism may not use every step.

Genes:
  MIS45_08305: TolC family protein [K12340]
  MIS45_09135: TolC family protein [K12340]
  MIS45_08300: HlyD family type I secretion periplasmic adaptor subunit [K11003]
  MIS45_09130: HlyD family type I secretion periplasmic adaptor subunit [K11003]
  MIS45_06500: type I secretion system permease/ATPase [K11004]
  MIS45_09085: type I secretion system permease/ATPase [K11004]
  secD (MIS45_05480): protein translocase subunit SecD [K03072]
  secF (MIS45_05485): protein translocase subunit SecF [K03074]
  secE (MIS45_00595): preprotein translocase subunit SecE [K03073]
  secG (MIS45_07700): preprotein translocase subunit SecG [K03075]
  secY (MIS45_00370): preprotein translocase subunit SecY [K03076]
  yajC (MIS45_05475): preprotein translocase subunit YajC [K03210]
  yidC (MIS45_10960): membrane protein insertase YidC [K03217]
  secA (MIS45_01795): preprotein translocase subunit SecA [K03070; EC 7.4.2.8]
  ftsY (MIS45_10770): signal recognition particle-docking protein FtsY [K03110]
  secB (MIS45_10525): protein-export chaperone SecB [K03071]
  ffh (MIS45_00765): signal recognition particle protein [K03106; EC 3.6.5.4]
  tatA (MIS45_05815): Sec-independent protein translocase subunit TatA [K03116]
  tatB (MIS45_05820): Sec-independent protein translocase protein TatB [K03117]
  tatC (MIS45_05825): twin-arginine translocase subunit TatC [K03118]
  MIS45_00110: lytic transglycosylase domain-containing protein [K03194]
  MIS45_00120: VirB3 family type IV secretion system protein [K03198]
  MIS45_00130: hypothetical protein [K03200]
  MIS45_00160: TrbG/VirB9 family P-type conjugative transfer protein [K03204]
  MIS45_00135: type IV secretion system protein [K03201]
  MIS45_00155: type IV secretion system protein [K03203]
  virB10 (MIS45_00165): type IV secretion system protein VirB10 [K03195]
  MIS45_00125: conjugal transfer protein [K03199; EC 7.4.2.8]
  virB11 (MIS45_00170): P-type DNA transfer ATPase VirB11 [K03196; EC 7.4.2.8]
  MIS45_00175: type IV secretory system conjugative DNA transfer family protein [K03205; EC 7.4.2.8]

Name of this pathway: Bacterial secretion system - Wielerella bovis
KEGG pathway wbo03070
Class: Environmental Information Processing > Membrane transport
